Influenza A - Molothrus ater (brown-headed cowbird)
KEGG pathway mate05164
Organism: Molothrus ater (brown-headed cowbird) (Eukaryotes > Animals > Birds > Passeriformes)
The steps and any description are KEGG's general ones. This genome's genes are matched to them by orthology.
Only part of this genome's gene assignments is listed here.
Class: Human Diseases > Infectious disease: viral

[Interactions and regulation (reference wiring, genes placed by orthology)]
  Key: -> activation, -| inhibition, => induced expression, =| repressed expression, --- binding, -+- dissociation, ..> indirect effect, -/- lost interaction, ... state change.
  TLR3 -> TICAM1
  TICAM1 -> CHUK/IKBKB/IKBKG (indirect effect)
  CHUK/IKBKB/IKBKG phosphorylates NFKBIA
  NFKBIA -+- NFKB1/RELA
  NFKB1/RELA => 118695114 [IL1B]; IL6; IL12B/118686726 [IL12B]; 118686206 [IL8]; 118694172 [CCL5]
  IFIH1 -> MAVS
  MAVS -> CHUK/IKBKB/IKBKG (indirect effect)
  MAVS -> TRAF3
  TRAF3 -> TBK1
  MYD88 -> IRAK4
  IRAK4 -> CHUK/IKBKB; CHUK
  CHUK/IKBKB phosphorylates NFKBIA
  IFNG -> IFNGR1/IFNGR2
  IFNGR1/IFNGR2 --- JAK1/JAK2
  JAK1/JAK2 -> STAT1 (phosphorylation)
  IFNAR2 --- JAK1
  JAK1 -> STAT1 (phosphorylation)
  SOCS3 -| STAT1
  PIK3R3 group (PIK3R3, PIK3R2, PIK3R1, PIK3CA, PIK3CB, PIK3CD) -> Phosphatidylinositol-3,4,5-trisphosphate
  Phosphatidylinositol-3,4,5-trisphosphate -> AKT3/AKT1
  FASLG -> FAS
  FAS -> TRADD
  RSAD2 -| FDPS/118696164 [FDPS]
  BID -> BAK1
  BAK1 -> 118701380 [CYC]
  118701380 [CYC] -> CASP9
  CASP9 -> CASP3
  APAF1 -> CASP9
  PRKCA -> RAF1 (indirect effect)
  RAF1 -> MAP2K1/MAP2K2 (phosphorylation)
  MAP2K1/MAP2K2 -> MAPK1 (phosphorylation)

[Genes]
  118696164: farnesyl diphosphate synthase [K00787; EC 2.5.1.1, 2.5.1.10]
  FDPS (118696165): farnesyl diphosphate synthase [K00787; EC 2.5.1.1, 2.5.1.10]
  PIK3CA (118689933): phosphatidylinositol-4,5-bisphosphate 3-kinase catalytic subunit alpha/beta/delta [K00922; EC 2.7.1.153]
  PIK3CB (118690343): phosphatidylinositol-4,5-bisphosphate 3-kinase catalytic subunit alpha/beta/delta [K00922; EC 2.7.1.153]
  PIK3CD (118694961): phosphatidylinositol-4,5-bisphosphate 3-kinase catalytic subunit alpha/beta/delta [K00922; EC 2.7.1.153]
  APAF1 (118697611): apoptotic protease-activating factor [K02084]
  CDK6 (118697268): cyclin-dependent kinase 6 [K02091; EC 2.7.11.22]
  CASP3 (118686322): caspase 3 [K02187; EC 3.4.22.56]
  NFKB1 (118685939): nuclear factor NF-kappa-B p105 subunit [K02580]
  PIK3R3 (118689843): phosphoinositide-3-kinase regulatory subunit alpha/beta/delta [K02649]
  PIK3R2 (118697111): phosphoinositide-3-kinase regulatory subunit alpha/beta/delta [K02649]
  PIK3R1 (118699090): phosphoinositide-3-kinase regulatory subunit alpha/beta/delta [K02649]
  PRKCA (118693659): classical protein kinase C alpha type [K02677; EC 2.7.11.13]
  TNFRSF1A (118693529): tumor necrosis factor receptor superfamily member 1A [K03158]
  TRADD (118691161): tumor necrosis factor receptor type 1-associated DEATH domain protein [K03171]
  TRAF3 (118687779): TNF receptor-associated factor 3 [K03174]
  EIF2S1 (118687315): translation initiation factor 2 subunit 1 [K03237]
  RAF1 (118700318): RAF proto-oncogene serine/threonine-protein kinase [K04366; EC 2.7.11.1]
  MAP2K1 (118690577): mitogen-activated protein kinase kinase 1 [K04368; EC 2.7.12.2]
  MAP2K2 (118697011): mitogen-activated protein kinase kinase 2 [K04369; EC 2.7.12.2]
  MAPK1 (118692997): mitogen-activated protein kinase 1/3 [K04371; EC 2.7.11.24]
  FASLG (118689260): tumor necrosis factor ligand superfamily member 6 [K04389]
  FAS (118688222): tumor necrosis factor receptor superfamily member 6 [K04390]
  CASP9 (118695021): caspase 9 [K04399; EC 3.4.22.62]
  JAK2 (118699230): Janus kinase 2 [K04447; EC 2.7.10.2]
  AKT3 (118685737): RAC serine/threonine-protein kinase [K04456; EC 2.7.11.1]
  AKT1 (118687099): RAC serine/threonine-protein kinase [K04456; EC 2.7.11.1]
  CHUK (118688281): inhibitor of nuclear factor kappa-B kinase subunit alpha [K04467; EC 2.7.11.10]
  CREBBP (118692599): E1A/CREB-binding protein [K04498; EC 2.3.1.48]
  EP300 (118697637): E1A/CREB-binding protein [K04498; EC 2.3.1.48]
  118695114: interleukin 1 beta [K04519]
  IFNG (118697995): interferon gamma [K04687]
  SOCS3 (118693777): suppressor of cytokine signaling 3 [K04696]
  TNFSF10 (118690274): tumor necrosis factor ligand superfamily member 10 [K04721]
  BID (118697513): BH3 interacting domain death agonist [K04726]
  MYD88 (118701651): myeloid differentiation primary response protein MyD88 [K04729]
  IRAK4 (118697982): interleukin-1 receptor-associated kinase 4 [K04733; EC 2.7.11.1]
  NFKBIA (118687898): NF-kappa-B inhibitor alpha [K04734]
  RELA (118701040): transcription factor p65 [K04735]
  IFNAR2 (118684883): interferon receptor 2 [K05131]
  IFNGR1 (118685009): interferon gamma receptor 1 [K05132]
  IFNGR2 (118691146): interferon gamma receptor 2 [K05133]
  TLR3 (118686148): toll-like receptor 3 [K05401]
  IL6 (118695031): interleukin 6 [K05405]
  TBK1 (118698137): TANK-binding kinase 1 [K05410; EC 2.7.11.10]
  118686726: interleukin 12B [K05425]
  IL12B (118692230): interleukin 12B [K05425]
  IL18 (118700390): interleukin 18 [K05482]
  118690620: actin beta/gamma 1 [K05692]
  ACTB (118692515): actin beta/gamma 1 [K05692]
  ACTG1 (118693708): actin beta/gamma 1 [K05692]
  TICAM1 (118696995): toll-like receptor adapter molecule 1 [K05842]
  VDAC1 (118692063): voltage-dependent anion channel protein 1 [K05862]
  SLC25A6 (118685945): solute carrier family 25 (mitochondrial adenine nucleotide translocator), member 4/5/6/31 [K05863]
  SLC25A4 (118686624): solute carrier family 25 (mitochondrial adenine nucleotide translocator), member 4/5/6/31 [K05863]
  SLC25A5 (118698839): solute carrier family 25 (mitochondrial adenine nucleotide translocator), member 4/5/6/31 [K05863]
  IKBKB (118695191): inhibitor of nuclear factor kappa-B kinase subunit beta [K07209; EC 2.7.11.10]
  IKBKG (118700928): inhibitor of nuclear factor kappa-B kinase subunit gamma [K07210]
  RAB11A (118690645): Ras-related protein Rab-11A [K07904]
  118696101: Ras-related protein Rab-11A [K07904]
  CIITA (118692611): MHC class II transactivator [K08060; EC 2.7.11.1]
  118701380: cytochrome c [K08738]
  DNAJC3 (118702032): DnaJ homolog subfamily C member 3 [K09523]
  TMPRSS2 (118687281): transmembrane protease serine 2 [K09633; EC 3.4.21.122]
  118686206: interleukin-8-like [K10030]
  CCND3 (118696442): G1/S-specific cyclin-D3 [K10152]
  TRIM25 (118693695): tripartite motif-containing protein 25 [K10652; EC 2.3.2.27]
  JAK1 (118689417): Janus kinase 1 [K11217; EC 2.7.10.2]
  STAT1 (118688813): signal transducer and activator of transcription 1 [K11220]
  118694172: C-C motif chemokine 5 [K12499]
  IFIH1 (118688816): interferon-induced helicase C domain-containing protein 1 [K12647; EC 5.6.2.6]
  MAVS (118686612): mitochondrial antiviral-signaling protein [K12648]
  NLRX1 (118695793): NLR family member X1 [K12653]
  ADAR (118695937): double-stranded RNA-specific adenosine deaminase [K12968; EC 3.5.4.37]
  BAK1 (118696433): Bcl-2 homologous antagonist/killer [K14021]
  NXT2 (118698732): NTF2-related export protein 1/2 [K14285]
  XPO1 (118684789): exportin-1 [K14290]
  PABPN1L (118691109): polyadenylate-binding protein 2 [K14396]
  CPSF4 (118692529): cleavage and polyadenylation specificity factor subunit 4 [K14404]
  118684947: interferon-induced GTP-binding protein Mx [K14754]
  KPNA5 (118684856): importin subunit alpha-6/7 [K15042]
  KPNA6 (118695605): importin subunit alpha-6/7 [K15042]
  KPNA7 (118692532): importin subunit alpha-1/8 [K15043]
  KPNA2 (118693660): importin subunit alpha-1/8 [K15043]
  RSAD2 (118685697): radical S-adenosyl methionine domain-containing protein 2 [K15045]
  PRKCB (118692375): classical protein kinase C beta type [K19662; EC 2.7.11.13]
  KPNA1 (118684847): importin subunit alpha-5 [K23940]
